Chromatin organisation > DNA methylation > RNA-directed DNA methylation (RdDM) pathway > non-canonical RdDM pathway
Erigeron canadensis, MapMan bin assignment (PLAZA 5.0)

Identifier: 12.5.1.15
Parent bin: Chromatin organisation > DNA methylation > RNA-directed DNA methylation (RdDM) pathway
Child terms with annotated genes: Chromatin organisation > DNA methylation > RNA-directed DNA methylation (RdDM) pathway > non-canonical RdDM pathway > protein factor (NERD) (4); Chromatin organisation > DNA methylation > RNA-directed DNA methylation (RdDM) pathway > non-canonical RdDM pathway > siRNA-binding factor (AGO2) (1)

Chromatin organisation > DNA methylation > RNA-directed DNA methylation (RdDM) pathway > non-canonical RdDM pathway > protein factor (NERD) (4):
- ECA246G1141
- ECA232G1998
- ECA246G3409
- ECA233G4053

Chromatin organisation > DNA methylation > RNA-directed DNA methylation (RdDM) pathway > non-canonical RdDM pathway > siRNA-binding factor (AGO2) (1):
ECA234G4015
